Phenylalanine metabolism in Clostridium cocleatum ATCC 29902
Subsystem of AGORA2 Clostridium cocleatum ATCC 29902, a genome-scale metabolic model of Clostridium cocleatum ATCC 29902, version 2.01. It holds 9 reactions and 9 genes.

- D-Erythrose 4-phosphate + Water + Phosphoenolpyruvate => 2-Dehydro-3-deoxy-D-arabino-heptonate 7-phosphate + hydrogenphosphate in the cytosol. 3-deoxy-D-arabino-heptulosonate 7-phosphate synthetase (EC 4.1.2.15), encoded by unknown genes and (aroF or aroF).
- 2-Dehydro-3-deoxy-D-arabino-heptonate 7-phosphate => 3-Dehydroquinate + hydrogenphosphate in the cytosol. 3-dehydroquinate synthase (EC 4.2.3.4), encoded by aroB.
- 3-Dehydroquinate => 3-Dehydroshikimate + Water in the cytosol. 3-dehydroquinate dehydratase, irreversible (EC 4.2.1.10), encoded by aroD.
- 3-Dehydroshikimate + proton + Nicotinamide adenine dinucleotide phosphate - reduced <=> Nicotinamide adenine dinucleotide phosphate + Shikimate in the cytosol. shikimate dehydrogenase (EC 1.1.1.25), encoded by aroE.
- ATP + Shikimate => ADP + proton + Shikimate 5-phosphate in the cytosol. shikimate kinase (EC 2.7.1.71), encoded by BMW96_RS06100.
- Phosphoenolpyruvate + Shikimate 5-phosphate <=> 5-O-(1-Carboxyvinyl)-3-phosphoshikimate + hydrogenphosphate in the cytosol. 3-phosphoshikimate 1-carboxyvinyltransferase (EC 2.5.1.19), encoded by aroA.
- 5-O-(1-Carboxyvinyl)-3-phosphoshikimate => chorismate + hydrogenphosphate in the cytosol. chorismate synthase (EC 4.2.3.5), encoded by aroC.
- 2-Oxoglutarate + L-phenylalanine <=> L-glutamate + keto-phenylpyruvate in the cytosol. Phenylalanine Transaminase (EC 2.6.1.1, 2.6.1.42, 2.6.1.5, 2.6.1.57, 2.6.1.58, 2.6.1.9), encoded by unknown gene and hisC.
- proton + Prephenate => Carbon dioxide + Water + keto-phenylpyruvate in the cytosol. prephenate dehydratase (EC 4.2.1.51), encoded by pheA.